Tetrahydrofolate biosynthesis in Clostridium taeniosporum

Class: Cofactor biosynthesis. Proteins placed by automatic annotation (unreviewed entries).

Sub-pathway: 5,6,7,8-tetrahydrofolate from 7,8-dihydrofolate
Step 1 of 1: dihydrofolate reductase (EC 1.5.1.3). Genes: BGI42_14040 (A0A1D7XN59)
  (6S)-5,6,7,8-tetrahydrofolate + NADP(+) = 7,8-dihydrofolate + NADPH + H(+) [RHEA:15009]
